MapMan bin: Amino acid metabolism > degradation > cysteine > mercaptopyruvate sulfurtransferase
Species: Vanilla planifolia
Database: MapMan bin assignment (PLAZA 5.0)
Identifier: 4.2.6.1
Parent bin: Amino acid metabolism > degradation > cysteine

Genes assigned to this bin (2):
- HPP92_013192
- HPP92_013209
